# Cysteine and methionine metabolism - Blastomyces gilchristii
KEGG pathway bgh00270
Organism: Blastomyces gilchristii (Eukaryotes > Fungi > Ascomycetes > Eurotiomycetes)
Genes are placed on KEGG's reference pathway by orthology. The organism may not use every step.
Class: Metabolism > Amino acid metabolism

Methionine biosynthesis, aspartate => homoserine => methionine (module M00017, complete in this genome)
1. L-Aspartate => 4-Phospho-L-aspartate. ATP + L-Aspartate <=> ADP + 4-Phospho-L-aspartate (R00480, EC 2.7.2.4). Catalysed by aspartate kinase: BDBG_07665.
2. 4-Phospho-L-aspartate => L-Aspartate 4-semialdehyde. L-Aspartate 4-semialdehyde + Orthophosphate + NADP+ <=> 4-Phospho-L-aspartate + NADPH + H+ (R02291, EC 1.2.1.11). Catalysed by aspartate-semialdehyde dehydrogenase: BDBG_16922.
3. L-Aspartate 4-semialdehyde <=> L-Homoserine. L-Homoserine + NAD+ <=> L-Aspartate 4-semialdehyde + NADH + H+ (R01773, EC 1.1.1.3). Catalysed by homoserine dehydrogenase: BDBG_06271. Alternatively: L-Homoserine + NADP+ <=> L-Aspartate 4-semialdehyde + NADPH + H+ (R01775, EC 1.1.1.3). Catalysed by homoserine dehydrogenase: BDBG_06271.
4. L-Homoserine <=> O-Succinyl-L-homoserine. Succinyl-CoA + L-Homoserine <=> CoA + O-Succinyl-L-homoserine (R01777, EC 2.3.1.46). Catalysed by homoserine O-acetyltransferase/O-succinyltransferase: BDBG_03953.
5. O-Succinyl-L-homoserine => L-Cystathionine. O-Succinyl-L-homoserine + L-Cysteine <=> L-Cystathionine + Succinate (R03260, EC 2.5.1.48). Catalysed by cystathionine gamma-synthase: BDBG_05073.
6. From the product of step 3: L-Homoserine => O-Phospho-L-homoserine. ATP + L-Homoserine <=> ADP + O-Phospho-L-homoserine (R01771, EC 2.7.1.39). Catalysed by homoserine kinase: BDBG_04854.
7. O-Phospho-L-homoserine => L-Cystathionine. Reaction R13363. No gene is listed for this step.
8. L-Cystathionine => L-Homocysteine. L-Cystathionine + H2O <=> L-Homocysteine + Ammonia + Pyruvate (R01286, EC 4.4.1.13). Catalysed by cysteine-S-conjugate beta-lyase: BDBG_07147.
9. L-Homocysteine => L-Methionine. 5-Methyltetrahydropteroyltri-L-glutamate + L-Homocysteine <=> Tetrahydropteroyltri-L-glutamate + L-Methionine (R04405, EC 2.1.1.14). Catalysed by 5-methyltetrahydropteroyltriglutamate--homocysteine methyltransferase: BDBG_02605.

Methionine degradation (module M00035, complete in this genome)
1. L-Methionine => S-Adenosyl-L-methionine. Orthophosphate + Diphosphate + S-Adenosyl-L-methionine <=> ATP + L-Methionine + H2O (R00177, EC 2.5.1.6). Catalysed by S-adenosylmethionine synthetase: BDBG_01523, BDBG_09319.
2. S-Adenosyl-L-methionine => S-Adenosyl-L-homocysteine. S-Adenosyl-L-methionine + DNA cytosine <=> S-Adenosyl-L-homocysteine + 5-Methylcytosine in DNA (R04858, EC 2.1.1.37). Catalysed by DNA (cytosine-5)-methyltransferase 1: BDBG_00362, BDBG_05323.
3. S-Adenosyl-L-homocysteine => L-Homocysteine. S-Adenosyl-L-homocysteine + H2O <=> Adenosine + L-Homocysteine (R00192, EC 3.13.2.1). Catalysed by adenosylhomocysteinase: BDBG_05973.
4. L-Serine + L-Homocysteine => L-Cystathionine. L-Serine + L-Homocysteine <=> L-Cystathionine + H2O (R01290, EC 4.2.1.22). Catalysed by cystathionine beta-synthase: BDBG_09439.

Methionine salvage pathway (module M00034, partly present)
1. L-Methionine => S-Adenosyl-L-methionine. Reaction R00177 (BDBG_01523, BDBG_09319), as in step 1 of module M00035.
2. S-Adenosyl-L-methionine => S-Adenosylmethioninamine. S-Adenosyl-L-methionine + H+ <=> S-Adenosylmethioninamine + CO2 (R00178, EC 4.1.1.50). Catalysed by S-adenosylmethionine decarboxylase: BDBG_01344.
3. S-Adenosylmethioninamine => 5'-Methylthioadenosine. S-Adenosylmethioninamine + Putrescine <=> 5'-Methylthioadenosine + Spermidine (R01920, EC 2.5.1.16). Catalysed by spermidine synthase: BDBG_07869.
4. 5'-Methylthioadenosine => 5-Methylthio-D-ribose. Reaction R01401. No gene is listed for this step.
5. 5-Methylthio-D-ribose => S-Methyl-5-thio-D-ribose 1-phosphate. Reaction R04143. No gene is listed for this step.
- Alternative to steps 4-5: 5'-Methylthioadenosine => S-Methyl-5-thio-D-ribose 1-phosphate. 5'-Methylthioadenosine + Orthophosphate <=> Adenine + S-Methyl-5-thio-D-ribose 1-phosphate (R01402, EC 2.4.2.28). Catalysed by 5'-methylthioadenosine phosphorylase: BDBG_02082.
6. S-Methyl-5-thio-D-ribose 1-phosphate <=> S-Methyl-5-thio-D-ribulose 1-phosphate (R04420, EC 5.3.1.23). Catalysed by methylthioribose-1-phosphate isomerase: BDBG_01699.
7. S-Methyl-5-thio-D-ribulose 1-phosphate => 2,3-Diketo-5-methylthiopentyl-1-phosphate. S-Methyl-5-thio-D-ribulose 1-phosphate <=> 2,3-Diketo-5-methylthiopentyl-1-phosphate + H2O (R07392, EC 4.2.1.109). Catalysed by methylthioribulose-1-phosphate dehydratase: BDBG_02251.
8. 2,3-Diketo-5-methylthiopentyl-1-phosphate => 2-Hydroxy-3-keto-5-methylthiopentenyl-1-phosphate. Reaction R07393. No gene is listed for this step.
9. 2-Hydroxy-3-keto-5-methylthiopentenyl-1-phosphate => 1,2-Dihydroxy-5-(methylthio)pent-1-en-3-one. Reaction R07394. No gene is listed for this step.
10. 1,2-Dihydroxy-5-(methylthio)pent-1-en-3-one => 4-Methylthio-2-oxobutanoic acid. 1,2-Dihydroxy-5-(methylthio)pent-1-en-3-one + Oxygen <=> 4-Methylthio-2-oxobutanoic acid + Formate (R07364, EC 1.13.11.54). Catalysed by 1,2-dihydroxy-3-keto-5-methylthiopentene dioxygenase: BDBG_07722.
11. 4-Methylthio-2-oxobutanoic acid => L-Methionine. Reaction R07396 or R12507. No gene is listed for this step.

Further reactions
- L-Cystathionine <=> L-Cysteine. L-Cystathionine + H2O <=> L-Cysteine + Ammonia + 2-Oxobutanoate (R01001, EC 4.4.1.1). Catalysed by cystathionine gamma-lyase: BDBG_04218.
- O-Acetyl-L-serine + Hydrogen sulfide => L-Cysteine. O-Acetyl-L-serine + Hydrogen sulfide <=> L-Cysteine + Acetate (R00897, EC 2.5.1.47). Catalysed by cysteine synthase: BDBG_01536, BDBG_04209; O-acetylhomoserine/O-acetylserine sulfhydrylase: BDBG_05823.
- 1,2-Dihydroxy-5-(methylthio)pent-1-en-3-one => 3-(Methylthio)propanoate. 1,2-Dihydroxy-5-(methylthio)pent-1-en-3-one + Oxygen <=> 3-(Methylthio)propanoate + Formate + CO (R07363, EC 1.13.11.53). Catalysed by 1,2-dihydroxy-3-keto-5-methylthiopentene dioxygenase: BDBG_07722.
- L-Homoserine => O-Acetyl-L-homoserine. Acetyl-CoA + L-Homoserine <=> CoA + O-Acetyl-L-homoserine (R01776, EC 2.3.1.31). Catalysed by homoserine O-acetyltransferase/O-succinyltransferase: BDBG_03953.
- O-Acetyl-L-homoserine => L-Homocysteine. O-Acetyl-L-homoserine + Thiosulfate + Thioredoxin + H+ <=> L-Homocysteine + Sulfite + Thioredoxin disulfide + Acetate (R02026). Catalysed by cystathionine gamma-synthase: BDBG_05073.
- O-Acetyl-L-homoserine => L-Cystathionine. O-Acetyl-L-homoserine + L-Cysteine <=> L-Cystathionine + Acetate (R03217, EC 2.5.1.48). Catalysed by cystathionine gamma-synthase: BDBG_05073.
- O-Succinyl-L-homoserine => 2-Oxobutanoate. O-Succinyl-L-homoserine + H2O <=> 2-Oxobutanoate + Succinate + Ammonia (R00999, EC 2.5.1.48). Catalysed by cystathionine gamma-synthase: BDBG_05073.
- 2-Oxobutanoate <=> (S)-2-Aminobutanoate. (S)-2-Aminobutanoate + 2-Oxoglutarate <=> 2-Oxobutanoate + L-Glutamate (R10991, EC 2.6.1.42). Catalysed by branched-chain amino acid aminotransferase: BDBG_03972, BDBG_04778.
- (S)-2-Aminobutanoate => gamma-L-Glutamyl-L-2-aminobutyrate. ATP + L-Glutamate + (S)-2-Aminobutanoate <=> ADP + Orthophosphate + gamma-L-Glutamyl-L-2-aminobutyrate (R10993, EC 6.3.2.2). Catalysed by glutamate---cysteine ligase catalytic subunit: BDBG_06587; glutamate---cysteine ligase regulatory subunit: BDBG_06630.
- gamma-L-Glutamyl-L-2-aminobutyrate => Ophthalmate. ATP + gamma-L-Glutamyl-L-2-aminobutyrate + Glycine <=> ADP + Orthophosphate + Ophthalmate (R10994, EC 6.3.2.3). Catalysed by glutathione synthase: BDBG_03707.
- O-Succinyl-L-homoserine => L-Homocysteine. O-Succinyl-L-homoserine + Hydrogen sulfide <=> L-Homocysteine + Succinate (R01288, EC 2.5.1.48). Catalysed by cystathionine gamma-synthase: BDBG_05073.
- L-Cysteine <=> Pyruvate. L-Cysteine + H2O <=> Hydrogen sulfide + Pyruvate + Ammonia (R00782, EC 4.4.1.1, 4.4.1.13). Catalysed by cystathionine gamma-lyase: BDBG_04218; cysteine-S-conjugate beta-lyase: BDBG_07147.
- L-Cysteine => 3-Sulfino-L-alanine. L-Cysteine + Oxygen <=> 3-Sulfino-L-alanine (R00893, EC 1.13.11.20). Catalysed by cysteine dioxygenase: BDBG_04994.
- 3-Sulfino-L-alanine => 3-Sulfinylpyruvate. 3-Sulfino-L-alanine + 2-Oxoglutarate <=> 3-Sulfinylpyruvate + L-Glutamate (R02619, EC 2.6.1.1). Catalysed by aspartate aminotransferase, cytoplasmic: BDBG_05525, BDBG_06958; aspartate aminotransferase, mitochondrial: BDBG_02317.
- Mercaptopyruvate => Pyruvate. Mercaptopyruvate + Thioredoxin <=> Hydrogen sulfide + Pyruvate + Thioredoxin disulfide (R03105, EC 2.8.1.2). Catalysed by thiosulfate/3-mercaptopyruvate sulfurtransferase: BDBG_08757.
- L-Cysteine <=> Mercaptopyruvate. L-Cysteine + 2-Oxoglutarate <=> Mercaptopyruvate + Glutamate (R00896, EC 2.6.1.1). Catalysed by aspartate aminotransferase, cytoplasmic: BDBG_05525, BDBG_06958; aspartate aminotransferase, mitochondrial: BDBG_02317.
- L-Cysteate <=> 3-Sulfopyruvate. L-Cysteate + 2-Oxoglutarate <=> 3-Sulfopyruvate + L-Glutamate (R02433, EC 2.6.1.1). Catalysed by aspartate aminotransferase, cytoplasmic: BDBG_05525, BDBG_06958; aspartate aminotransferase, mitochondrial: BDBG_02317.
- L-Cystine => Thiocysteine. L-Cystine + H2O <=> Pyruvate + Ammonia + Thiocysteine (R02408, EC 4.4.1.1, 4.4.1.13). Catalysed by cystathionine gamma-lyase: BDBG_04218; cysteine-S-conjugate beta-lyase: BDBG_07147.
- L-Serine => Dehydroalanine. L-Serine <=> Dehydroalanine + H2O (R00590, EC 4.3.1.17). Catalysed by L-serine/L-threonine ammonia-lyase: BDBG_01860.
- O-Phospho-L-serine <=> 3-Phosphonooxypyruvate. O-Phospho-L-serine + 2-Oxoglutarate <=> 3-Phosphonooxypyruvate + L-Glutamate (R04173, EC 2.6.1.52). Catalysed by phosphoserine aminotransferase: BDBG_09385.
- 3-Phosphonooxypyruvate <=> 3-Phospho-D-glycerate. 3-Phospho-D-glycerate + NAD+ <=> 3-Phosphonooxypyruvate + NADH + H+ (R01513, EC 1.1.1.95). Catalysed by D-3-phosphoglycerate dehydrogenase / 2-oxoglutarate reductase: BDBG_04335, BDBG_07656.
- O-Phospho-L-serine => L-Cysteine. O-Phospho-L-serine + Hydrogen sulfide <=> L-Cysteine + Orthophosphate (R07274, EC 2.5.1.47). Catalysed by cysteine synthase: BDBG_01536, BDBG_04209.
- 1-Aminocyclopropane-1-carboxylate => 2-Oxobutanoate. 1-Aminocyclopropane-1-carboxylate + H2O <=> 2-Oxobutanoate + Ammonia (R00997, EC 3.5.99.7). Catalysed by 1-aminocyclopropane-1-carboxylate deaminase: BDBG_04423.
- L-Methionine S-oxide => L-Methionine. L-Methionine + Thioredoxin disulfide + H2O <=> L-Methionine S-oxide + Thioredoxin (R02025, EC 1.8.4.14). Catalysed by L-methionine (R)-S-oxide reductase: BDBG_00739.
- (2R)-3-Sulfolactate <=> 3-Sulfopyruvate. (2R)-3-Sulfolactate + NAD+ <=> 3-Sulfopyruvate + NADH + H+ (R07136, EC 1.1.1.37). Catalysed by malate dehydrogenase: BDBG_05730, BDBG_09424.

Other genes on the map
- BDBG_04597: aromatic amino acid aminotransferase I [K00838; EC 2.6.1.57, 2.6.1.39, 2.6.1.27, 2.6.1.5]

Modules complete in this genome
- Methionine degradation (M00035)
- Cysteine biosynthesis, homocysteine + serine => cysteine (M00338)
- Methionine biosynthesis, aspartate => homoserine => methionine (M00017)
